One subsystem of EMBL GEMs Paenibacillus naphthalenovorans 32O Y, a genome-scale metabolic model of Paenibacillus naphthalenovorans 32O Y: 3 reactions and 3 genes.
The model file names no subsystems; reactions are grouped by the subsystem or pathway that their identifiers have in BiGG, VMH, KEGG or MetaCyc, so a group may be only a fragment of its pathway.

1. Fatty acid  CoA ligase  hexadecanoate, EC 6.2.1.3
   ATP + Coenzyme A + Hexadecanoate (n-C16:0) -> AMP + Palmitoyl-CoA (n-C16:0CoA) + Diphosphate  (cytosol)
   Genes: WP_062408175.1 or WP_062409138.1 or WP_062409182.1

2. Fatty acid  CoA ligase  hexadecenoate
   ATP + Coenzyme A + Hexadecenoate (n-C16:1) -> AMP + Hexadecenoyl-CoA (n-C16:1CoA) + Diphosphate  (cytosol)
   Genes: WP_062408175.1 or WP_062409138.1 or WP_062409182.1

3. Fatty acid  CoA ligase  octadecenoate
   ATP + Coenzyme A + Octadecenoate (n-C18:1) -> AMP + Octadecenoyl-CoA (n-C18:1CoA) + Diphosphate  (cytosol)
   Genes: WP_062408175.1 or WP_062409138.1 or WP_062409182.1

Genes: WP_062408175.1, WP_062409138.1, WP_062409182.1

Subsystem: Fatty acid activation